D-gluconate degradation in Actinidia chinensis var. chinensis

Class: Carbohydrate acid metabolism. Proteins placed by automatic annotation (unreviewed entries).

Member: gluconokinase (EC 2.7.1.12). Genes: CEY00_Acc20391 (A0A2R6Q9G5)
  D-gluconate + ATP = 6-phospho-D-gluconate + ADP + H(+) [RHEA:19433]
